A KEGG organism pathway
Organism: Onion yellows phytoplasma OY-M (Prokaryotes > Bacteria > Mycoplasmatota > Phytoplasma)
Derived from the reference map by orthology, which does not show that the pathway is active here.

[Genes]
* secA (PAM_474): preprotein translocase subunit SecA [K03070; EC 7.4.2.8]
* secE (PAM_254): preprotein translocase subunit SecE [K03073]
* secY (PAM_220): preprotein translocase subunit SecY [K03076]
* ffh (PAM_678): signal recognition particle subunit SRP54 [K03106; EC 3.6.5.4]
* ftsY (PAM_679): fused signal recognition particle receptor [K03110]
* yidC (PAM_249): YidC/Oxa1 family membrane protein insertase [K03217]

The pathway described above: Bacterial secretion system - Onion yellows phytoplasma OY-M
KEGG pathway poy03070
Class: Environmental Information Processing > Membrane transport
